# Tropane, piperidine and pyridine alkaloid biosynthesis - Malania oleifera
KEGG pathway mof00960
Organism: Malania oleifera (Eukaryotes > Plants > Eudicots > Ximeniaceae)
Derived from the reference map by orthology, which does not show that the pathway is active here.
Class: Metabolism > Biosynthesis of other secondary metabolites

## Reactions
- Cadaverine => 5-Aminopentanal. Cadaverine + H2O + Oxygen <=> 5-Aminopentanal + Ammonia + Hydrogen peroxide (R06740, EC 1.4.3.21). Catalysed by primary-amine oxidase: 131144533, 131146259, 131150165, 131150166, 131150167, 131151110, 131151313, 131151571, 131164006, 131164150.
- Phenylpyruvate => Phenyllactate. Phenyllactate + NAD+ <=> Phenylpyruvate + NADH + H+ (R01370, EC 1.1.1.237). Catalysed by hydroxyphenylpyruvate reductase: 131157266, 131158480.
- Phenylpyruvate => Phenyllactate. Phenyllactate + NADP+ <=> Phenylpyruvate + NADPH + H+ (R01371, EC 1.1.1.237). Catalysed by hydroxyphenylpyruvate reductase: 131157266, 131158480.
- L-Phenylalanine <=> Phenylpyruvate. L-Phenylalanine + 2-Oxoglutarate <=> Phenylpyruvate + L-Glutamate (R00694, EC 2.6.1.1, 2.6.1.5, 2.6.1.9). Catalysed by aspartate aminotransferase, chloroplastic: 131152208; tyrosine aminotransferase: 131147650, 131149740; histidinol-phosphate aminotransferase: 131161505; aspartate aminotransferase, cytoplasmic: 131150581, 131158838; aspartate aminotransferase, mitochondrial: 131149602, 131160540; bifunctional aspartate aminotransferase and glutamate/aspartate-prephenate aminotransferase: 131159196.
- N-Methylputrescine => 1-Methylpyrrolinium. N-Methylputrescine + Oxygen + H+ <=> 1-Methylpyrrolinium + Hydrogen peroxide + Ammonia (R04027, EC 1.4.3.21). Catalysed by primary-amine oxidase: 131144533, 131146259, 131150165, 131150166, 131150167, 131151110, 131151313, 131151571, 131164006, 131164150.
- Tropinone => Tropine. Tropine + NADP+ <=> Tropinone + NADPH + H+ (R02832, EC 1.1.1.206). Catalysed by tropinone reductase I: 131147126, 131147620, 131147622, 131159838, 131159839, 131159843, 131159845, 131165840, 131165841, 131165842.
